Nicotinate and nicotinamide metabolism - Synechococcus sp. CB0101
KEGG pathway sync00760
Organism: Synechococcus sp. CB0101 (Prokaryotes > Bacteria > Cyanobacteriota > Synechococcus)
Derived from the reference map by orthology, which does not show that the pathway is active here.
Class: Metabolism > Metabolism of cofactors and vitamins

[NAD biosynthesis, aspartate => quinolinate => NAD (module M00115, complete in this genome)]
1) L-Aspartate => Iminoaspartate. L-Aspartate + Oxygen <=> Iminoaspartate + Hydrogen peroxide (R00481, EC 1.4.3.16). Catalysed by L-aspartate oxidase: nadB (CB0101_11090).
2) Iminoaspartate => Quinolinate. Quinolinate + 2 H2O + Orthophosphate <=> Iminoaspartate + Glycerone phosphate (R04292, EC 2.5.1.72). Catalysed by quinolinate synthase: nadA (CB0101_02190).
3) Quinolinate => Nicotinate D-ribonucleotide. Nicotinate D-ribonucleotide + Diphosphate + CO2 <=> Quinolinate + 5-Phospho-alpha-D-ribose 1-diphosphate (R03348, EC 2.4.2.19). Catalysed by nicotinate-nucleotide pyrophosphorylase (carboxylating): nadC (CB0101_15010).
4) Nicotinate D-ribonucleotide <=> Deamino-NAD+. ATP + Nicotinate D-ribonucleotide <=> Diphosphate + Deamino-NAD+ (R03005, EC 2.7.7.18). Catalysed by nicotinate-nucleotide adenylyltransferase: CB0101_06785.
5) Deamino-NAD+ => NAD+. ATP + Deamino-NAD+ + L-Glutamine + H2O <=> AMP + Diphosphate + NAD+ + L-Glutamate (R00257, EC 6.3.5.1). Catalysed by NAD+ synthase (glutamine-hydrolysing): CB0101_06790.

[Further reactions]
Nicotinate D-ribonucleotide => Nicotinate D-ribonucleoside. Nicotinate D-ribonucleotide + H2O <=> Nicotinate D-ribonucleoside + Orthophosphate (R03346, EC 3.1.3.5). Catalysed by 5'/3'-nucleotidase: surE (CB0101_06170).
Nicotinamide D-ribonucleotide <=> NAD+. ATP + Nicotinamide D-ribonucleotide <=> Diphosphate + NAD+ (R00137, EC 2.7.7.18). Catalysed by nicotinate-nucleotide adenylyltransferase: CB0101_06785.
NAD+ => NADP+. ATP + NAD+ <=> ADP + NADP+ (R00104, EC 2.7.1.23). Catalysed by NAD+ kinase: CB0101_06180, CB0101_14750.
NAD+ <=> NADP+. NADPH + NAD+ + H+ <=> NADP+ + NADH + H+ (R13176, EC 7.1.1.1). Catalysed by proton-translocating NAD(P)+ transhydrogenase subunit alpha: CB0101_05795, CB0101_05800; proton-translocating NAD(P)+ transhydrogenase subunit beta: CB0101_05790.
Nicotinamide D-ribonucleotide => Nicotinamide-beta-riboside. Nicotinamide D-ribonucleotide + H2O <=> Nicotinamide-beta-riboside + Orthophosphate (R02323, EC 3.1.3.5). Catalysed by 5'/3'-nucleotidase: surE.

[Compounds on the reference map, across all species]
NAD+; NADP+; Pyruvate; Succinate; L-Aspartate; Glycerone phosphate; Fumarate; Nicotinamide; Propanoate; Succinate semialdehyde; Nicotinate; 4-Aminobutanoate; Nicotinamide D-ribonucleotide; Nicotine; Deamino-NAD+; 2,3-Dimethylmaleate; 6-Hydroxynicotinate; (S)-6-Hydroxynicotine; 2,5-Dihydroxypyridine; Nicotinate D-ribonucleotide; 6-Hydroxypseudooxynicotine; Maleic acid; Maleamate; Methylitaconate; 1-Methylnicotinamide; 2-Methyleneglutarate; (R)-6-Hydroxynicotine; 2,6-Dihydroxypyridine; Nicotinamide-beta-riboside; 2,3,6-Trihydroxypyridine; (2R,3S)-2,3-Dimethylmalate; Quinolinate; 6-Oxo-1,4,5,6-tetrahydronicotinate; Nicotinurate; Iminoaspartate; Nicotinate D-ribonucleoside; N1-Methyl-2-pyridone-5-carboxamide; N1-Methyl-4-pyridone-5-carboxamide; 1-Methylpyrrolinium; 2,6-Dihydroxynicotinate; 2,6-Dihydroxypseudooxynicotine; 4-Methylaminobutyrate; 2,6-Dihydroxy-N-methylmyosmine; Blue pigment; 2-Formylglutarate; (R)-Nicotine; (S)-2-(Hydroxymethyl)glutarate; N-Formylmaleamic acid; 4-Oxo-1-(3-pyridyl)-1-butanone; 3-Succinoylpyridine; 6-Hydroxy-3-succinoylpyridine; Pseudooxynicotine; 3,3'-Bipyridine-2,2',5,5',6,6'-hexol; 5-(N-Methyl-4,5-dihydro-1H-pyrrol-2-yl)pyridin-2-ol; N-Methylmyosmine

[Modules complete in this genome]
NAD biosynthesis, aspartate => quinolinate => NAD (M00115)

[Related pathways]
Citrate cycle (TCA cycle); Alanine, aspartate and glutamate metabolism; Tryptophan metabolism; Pyruvate metabolism; C5-Branched dibasic acid metabolism
